Beta-ketoadipate pathway in Caballeronia terrestris

Class: Aromatic compound metabolism. Proteins placed by automatic annotation (unreviewed entries).

Sub-pathway: 5-oxo-4,5-dihydro-2-furylacetate from catechol
Step 1 of 3: catechol 1,2-dioxygenase (EC 1.13.11.1). Genes: AWB67_01254 (A0A158GDA7), AWB67_04385 (A0A158JXB5)
  catechol + O2 = cis,cis-muconate + 2 H(+) [RHEA:23852]
Step 3 of 3: muconolactone Delta-isomerase (EC 5.3.3.4). Genes: AWB67_01251 (A0A158GBR2)
  (S)-muconolactone = (4,5-dihydro-5-oxofuran-2-yl)-acetate [RHEA:12348]
